UDP-alpha-D-glucuronate biosynthesis in Paenibacillus albiflavus

Class: Nucleotide-sugar biosynthesis. Proteins placed by automatic annotation (unreviewed entries).

Sub-pathway: UDP-alpha-D-glucuronate from UDP-alpha-D-glucose
Step 1 of 1: UDP-glucose 6-dehydrogenase (EC 1.1.1.22). Genes: E0485_20490 (A0A4R4E7S1), E0485_12820 (A0A4R4EC05), E0485_04985 (A0A4R4EJ48)
  UDP-alpha-D-glucose + 2 NAD(+) + H2O = UDP-alpha-D-glucuronate + 2 NADH + 3 H(+) [RHEA:23596]
